soybean saponin I biosynthesis

Organism: Zea mays Oh7B
Source: MaizeGDB_E2P2_Oh7B E2P2 pathway table (computationally predicted pathway/genome database)

Steps:
1. (3S)-2,3-epoxy-2,3-dihydrosqualene => β-amyrin (EC 5.4.99.39; RXN-7570)
   enzyme: beta-amyrin synthase, encoded by Zm00038ab031090, Zm00038ab203710
2. β-amyrin + a reduced two electron carrier + dioxygen => 24-hydroxy-β-amyrin + an oxidized electron carrier + H2O (EC 1.14.99.43; RXN-8082)
   no enzyme is linked to this step in the database
3. H+ + 24-hydroxy-β-amyrin + NADPH + dioxygen => soyasapogenol B + NADP+ + H2O (EC 1.14.13; RXN-8085)
   no enzyme is linked to this step in the database
4. H+ + β-amyrin + NADPH + dioxygen => sophoradiol + NADP+ + H2O (EC 1.14.13; RXN-8083)
   no enzyme is linked to this step in the database
   follows step 1
5. sophoradiol + a reduced two electron carrier + dioxygen => soyasapogenol B + an oxidized electron carrier + H2O (EC 1.14.99.43; RXN-8084)
   no enzyme is linked to this step in the database
6. UDP-α-D-glucuronate + soyasapogenol B => H+ + UDP + soyasapogenol B-3-O-β-glucuronide (EC 2.4.1.262; RXN-8086)
   no enzyme is linked to this step in the database
   follows step 3
7. UDP-α-D-galactose + soyasapogenol B-3-O-β-glucuronide => H+ + UDP + soyasaponin III (EC 2.4.1.272; RXN-12319)
   no enzyme is linked to this step in the database
8. UDP-β-L-rhamnose + soyasaponin III => H+ + UDP + soyasaponin I (EC 2.4.1.273; RXN-12320)
   enzyme: soyasaponin III rhamnosyltransferase, encoded by Zm00038ab052590, Zm00038ab107820, Zm00038ab110140, Zm00038ab149510, Zm00038ab149520, Zm00038ab149530, Zm00038ab309500

Genes (9): Zm00038ab031090, Zm00038ab203710, Zm00038ab052590, Zm00038ab107820, Zm00038ab110140, Zm00038ab149510, Zm00038ab149520, Zm00038ab149530, Zm00038ab309500

Identifier: PWY-5203
Pathway class: Triterpenoid Biosynthesis
Linked pathways: (3S)-2,3-epoxy-2,3-dihydrosqualene -> α-amyrin biosynthesis -> lupeol biosynthesis -> epoxysqualene biosynthesis
Evidence in the reference record: computational

Summary (from the reference record of this pathway):
General background: Saponins are glycosides of triterpenoid (this pathway) or steroidal aglycones (phytosterol biosynthesis (plants)) with a varying number of sugar side chains. Saponins are especially enriched in plant epidermal cells forming a protective surfactant that forms a soapy froth when mixed with water [PMID 12188349]. Found among a wide variety of plants legumes constitute a major source of saponins [PMID 12644640]. The saponins isolated from soybean and other legumes, also referred to as soyasaponins, are derived from triterpenoid aglycones such as soyasapogenol A, B, E, medicagenic acid, hederagenin and bayogenin which have been identified through metabolic profiling [PMID 11830145]. Saponins possess a number of biological activities that have been intensively investigated over the last few decades. Extracts of plants rich on saponins have been demonstrated to have allelopathic, antiflammatory, hemolytic, cholesterol lowering [PMID 10540988] and anticancer properties [PMID 15134504] but are also known to reduce the digestibility in ruminants [PMID 8726748] [PMID 10552705] and to be generally toxic to cold blooded animals and insects. The diversity in conjugation of saponins increases the biological activity of those compounds compared to their aglycone (sapogenin) complements [PMID 11344312]. In addition, saponin has been successfully tested as a cleaning agent for remediation of heavy metal contaminated soils [PMID 12365835]. However, the physiological significance of saponins in plants remains poorly understood and requires further research. About the pathway: The first committed step in the biosynthesis of triterpenoid saponins is the cyclization of 2,3-oxidosqualene, a common intermediate in the biosynthesis of terpenoids that marks both a branching point for phytosterols and triterpenoid biosyntheses [PMID 11510484] and primary (sterols) and secondary (triterpenoids) metabolism [PMID 9746369]. The reaction is carried out by a specific oxidosqualene cyclase (OSC), i.e. β-amyrin synthase (bAS) that catalyzes the formation of β-amyrin and is inducible upon treatment with methyljasmonate [PMID 12721381]. β-amyrin is the central compound that represents another branch point in the saponin biosynthesis and can be converted into at least five different triterpenoid aglycones in legumes [PMID 12492844].The cyclization of 2,3-oxidosqualene can generate more than 80 different skeleton types leading to tetra- and pentacyclic compounds via multiple (8-10) asymmetric centres in one single enzymatic step [PMID 14751299]. That clearly indicates the high stereospecificity of the enzyme involved in a series of intermediate reactions which mechanism has been thoroughly investigated [PMID 9746369]. The further decoration of β-amyrin towards the synthesis of soyasaponins involves hydroxylation and glycosylation reactions. In analogy to a series of similar oxidative reactions involved in the biosynthesis of brassinosteroids (brassinosteroid biosynthesis I, brassinosteroid biosynthesis II) the involvement of cytochrome P450 dependent monooxygenases have been expected for the formation of soysaponin [PMID 12644640] [PMID 14751299]. Just recently the characterization of a 24-hydroxylase being able to hydroxylate both β-amyrin to form olean-12-ene-3beta,24-diol and sophoradiol to generate soyasapogenol B has been reported [PMID 16478469]. The other steps of the pathway (C-22-hydroxylation) leading to soyasapogenol and/or relevant intermediates are also anticipated to be carried out by cytochrome P450's. The remaining reaction of the pathway concerns the attachment of glucuronic acid to the sapogenin leading to the formation of soyasapogenol B-3-O-β-glucuronide, the first step in a series of glycosylations that have not yet been experimentally distinguished. The catalyzing enzyme UDP-glucuronic acid:soyasapogenol glucuronosyltransferase (UGASGT) has been isolated from Glycine max and remains so far the only characterized glycosylation enzyme in the saponin biosynthesis [PMID 12172845].
